Organism: Acholeplasma brassicae. Proteins placed by automatic annotation (unreviewed entries).

Sub-pathway: CTP from cytidine
Step 1 of 3: uridine/cytidine kinase (EC 2.7.1.48). Genes: udk (BN85313160, U4KPF8)
  cytidine + ATP = CMP + ADP + H(+) [RHEA:24674]
  uridine + ATP = UMP + ADP + H(+) [RHEA:16825]

Pathway: CTP biosynthesis via salvage pathway (pyrimidine metabolism) in Acholeplasma brassicae.
